Organism: Drosophila melanogaster

Inferred computationally, by protein orthology, from the curated human pathway; names of forms and residue numbers follow that pathway's proteins.

Steps, following the curated links (steps without a link are placed after those that make their inputs):

Reaction 1: Calcium Binds Caldesmon
Ca2+ [cytosol] + Inactive Myosin Actin Contractile Complex [plasma membrane] -> Calcium Bound Myosin Actin Complex [plasma membrane]
Where:
  Inactive Myosin Actin Contractile Complex = complex of F-actin (ACTA2,ACTG2:ATP), Ghost homologue of CALD1, integrin:cytoskeletal adhesion complex, 4 Phosphorylated Smooth Muscle Myosin Light Chain, 2 MYH11 (zip), Tropomyosin, tmod(1-600)
  integrin:cytoskeletal adhesion complex = complex of Pax, Vinc(1-1134), Homologues of ITGA1, 2 rhea, Homologues of SORBS1, Homologues of ITGB5, CAP(1-671)
  Homologues of ITGA1 = any of scb(29-1179), mew(29-1179), ItgaPS4(29-1179), ItgaPS5(29-1179)
  Homologues of SORBS1 = any of CAP(1-1292), l(3)05822(1-1292)
  Homologues of ITGB5 = any of mys(24-799), Itgbn(24-799)
  Phosphorylated Smooth Muscle Myosin Light Chain = any of Homologues of p-S20-MYL6B, Homologues of p-S20-MYL6, p-S19-MYL12A (sqh)
  Homologues of p-S20-MYL6B = any of phospho-Mlc1(1-208), p-S20-MYL6B (Mlc-c), phospho-Dmel\CG17237(1-208), phospho-Dmel\CG34435(1-208)
  phospho-Mlc1(1-208): with O-phospho-L-serine at 20
  p-S20-MYL6B (Mlc-c): with O-phospho-L-serine at 20
  phospho-Dmel\CG17237(1-208): with O-phospho-L-serine at 20
  phospho-Dmel\CG34435(1-208): with O-phospho-L-serine at 20
  Homologues of p-S20-MYL6 = any of phospho-Mlc1(2-151), p-S20-MYL6 (Mlc-c), phospho-Dmel\CG17237(2-151), phospho-Dmel\CG34435(2-151)
  phospho-Mlc1(2-151): with O-phospho-L-serine at 20
  p-S20-MYL6 (Mlc-c): with O-phospho-L-serine at 20
  phospho-Dmel\CG17237(2-151): with O-phospho-L-serine at 20
  phospho-Dmel\CG34435(2-151): with O-phospho-L-serine at 20
  p-S19-MYL12A (sqh): with O-phospho-L-serine at 19
  Tropomyosin = any of Homologues of TPM1, Tm1(2-285), Homologues of TPM4
  Homologues of TPM1 = any of Tm2(1-284), Tm1(1-284)
  Homologues of TPM4 = any of Tm2(2-248), Tm1(2-248)
  Calcium Bound Myosin Actin Complex = complex of F-actin (ACTA2,ACTG2:ATP), 4 Phosphorylated Smooth Muscle Myosin Light Chain, integrin:cytoskeletal adhesion complex, Caldesmon:Calcium Complex, 2 MYH11 (zip), Tropomyosin, tmod(1-600)
  Caldesmon:Calcium Complex = complex of Ghost homologue of CALD1, Ca2+
References, PMID: 11457814, 1930128
Next: step 2

Reaction 2: Release Of ADP From Myosin
ADP:Calcium Bound Myosin Actin Complex [plasma membrane] -> Calcium Bound Myosin Actin Complex [plasma membrane] + 2 ADP [cytosol]
Where:
  ADP:Calcium Bound Myosin Actin Complex = complex of ADP Bound Smooth Muscle Myosin Complex, F-actin (ACTA2,ACTG2:ATP), integrin:cytoskeletal adhesion complex, p-S759, S789 CALD1:Calcium Complex, Tropomyosin, tmod(1-600)
  ADP Bound Smooth Muscle Myosin Complex = complex of 4 Phosphorylated Smooth Muscle Myosin Light Chain, 2 MYH11 (zip), 2 ADP
  p-S759, S789 CALD1:Calcium Complex = complex of Ghost homologue of p-S759, S789 CALD1, Ca2+
References, PMID: 3780718, 2526655
Next: step 3

Reaction 3: Myosin Binds ATP
2 ATP [cytosol] + p-S CALD1-Calcium Bound Myosin Actin Complex [plasma membrane] -> ATP:Calcium Bound Myosin Actin Complex [plasma membrane]
Where:
  p-S CALD1-Calcium Bound Myosin Actin Complex = complex of F-actin (ACTA2,ACTG2:ATP), 4 Phosphorylated Smooth Muscle Myosin Light Chain, integrin:cytoskeletal adhesion complex, p-S759, S789 CALD1:Calcium Complex, 2 MYH11 (zip), Tropomyosin, tmod(1-600)
  ATP:Calcium Bound Myosin Actin Complex = complex of F-actin (ACTA2,ACTG2:ATP), integrin:cytoskeletal adhesion complex, p-S759, S789 CALD1:Calcium Complex, Tropomyosin, tmod(1-600), ATP Bound Smooth Muscle Myosin Complex
  ATP Bound Smooth Muscle Myosin Complex = complex of 2 ATP, 4 Phosphorylated Smooth Muscle Myosin Light Chain, 2 MYH11 (zip)
References, PMID: 3780718, 2764880, 2526655
Next: step 4

Reaction 4: ATP Hydrolysis By Myosin
ATP:Calcium Bound Myosin Actin Complex [plasma membrane] -> ADP:Calcium Bound Myosin Actin Complex [plasma membrane] + 2 Pi [cytosol]
Catalyst: ATP Bound Smooth Muscle Myosin Complex [cytosol], myosin phosphatase activity (EC 3.1.3.16)
References, PMID: 3780718, 2526655
Next: step 2

Reaction 5: sGC stimulators bind sGC:NO
sGC stimulators + Guanylate cyclase:NO -> NO:sGC:sGC stimulators
Takes place in: cytosol
Where:
  sGC stimulators = any of BAY412272, ataciguat, IW-1973, Adempas, vericiguat, YC-1
  BAY412272 = BAY412272 [Guide to Pharmacology:5146]
  ataciguat = ataciguat [Guide to Pharmacology:5141]
  IW-1973 = praliciguat [Guide to Pharmacology:9900]
  Adempas = riociguat [Guide to Pharmacology:5257]
  vericiguat = vericiguat [Guide to Pharmacology:10010]
  YC-1 = YC-1 [Guide to Pharmacology:5291]
  Guanylate cyclase:NO = complex of NO, Guanylate cyclase, soluble
  NO = nitric oxide
  Guanylate cyclase, soluble = complex of Gycbeta100B, 2 Mg2+, Gycalpha99B
  NO:sGC:sGC stimulators = complex of sGC stimulators, Guanylate cyclase:NO
References, PMID: 28360348, 11242081, 27900610, 29643251, 9855623, 26547357, 18550612

Reaction 6: PDE5A dimer binds PDE5A inhibitors
PDE5A inhibitors + PDE5A dimer -> PDE5A dimer:PDE5A inhibitors
Takes place in: cytosol
Where:
  PDE5A inhibitors = any of sildenafil, tadalafil, vardenafil, udenafil, avanafil, mirodenafil
  sildenafil = sildenafil [Guide to Pharmacology:4743]
  tadalafil = tadalafil [Guide to Pharmacology:7299]
  vardenafil = vardenafil [Guide to Pharmacology:7320]
  udenafil = udenafil [Guide to Pharmacology:11577]
  avanafil = avanafil [Guide to Pharmacology:7448]
  mirodenafil = mirodenafil [Guide to Pharmacology:11738]
  PDE5A dimer = complex of 2 PDE5A (Pde11)
  PDE5A dimer:PDE5A inhibitors = complex of PDE5A inhibitors, PDE5A dimer
References, PMID: 8858389, 9600334, 33088478, 9598563, 26752541, 19936151, 28741090

Reaction 7: Cinaciguat binds sGC:NO
cinaciguat + Guanylate cyclase:NO -> NO:sGC:cinaciguat
Takes place in: cytosol
Where:
  cinaciguat = cinaciguat [Guide to Pharmacology:5168]
  NO:sGC:cinaciguat = complex of cinaciguat, Guanylate cyclase:NO
References, PMID: 28360348, 22778174, 12086987

Genes (23): CAP, CG17237, CG34435, Gycalpha99B, Gycbeta100B, ItgaPS4, ItgaPS5, Itgbn, Mlc-c, Mlc1, Pax, Pde11, Tm1, Tm2, Vinc, l(3)05822, mew, mys, rhea, scb, sqh, tmod, zip

Name of the pathway: Smooth Muscle Contraction
Reactome R-DME-445355; GO: muscle contraction (GO:0006936)

Parent pathway: Muscle contraction

References, PMID: 18596210, 14627618, 10679361